Organism: Cellvibrio japonicus Ueda107, genome GCF_000019225.1 (Gammaproteobacteria); 7 of 11 orthologous groups of one pathway present.

- ThiC, 4-amino-2-methyl-5-hydroxymethylpyrimidine (HMP) synthase ThiC (COG0422; EC 4.1.99.17): CJA_RS13990 (WP_012488493.1, 636 aa)
- ThiD, Hydroxymethylpyrimidine/phosphomethylpyrimidine kinase (COG0351; EC 2.7.1.49;EC 2.7.4.7): CJA_RS13995 (WP_012488494.1, 267 aa)
- ThiS, Sulfur carrier protein ThiS (COG2104): CJA_RS10240 (WP_012487709.1, 67 aa)
- ThiE, Thiamine monophosphate synthase (COG0352; EC 2.5.1.3): CJA_RS04345 (WP_041551077.1, 203 aa), CJA_RS14030 (WP_012488501.1, 316 aa)
- ThiI, Adenylyl- and sulfurtransferase ThiI (COG0301; EC 2.8.1.4): CJA_RS17020 (WP_012489106.1, 491 aa)
- ThiG, Thiazole synthase ThiGH, ThiG subunit (COG2022; EC 2.8.1.10): CJA_RS10245 (WP_012487710.1, 264 aa)
- ThiL, Thiamine monophosphate kinase (COG0611; EC 2.7.4.16): CJA_RS13010 (WP_085953168.1, 322 aa)
Not found in this genome: ThiH (COG1060), ThiM (COG2145), ThiN (COG1564), ThiR (COG1992)

Pathway or system: Thiamine biosynthesis.
